Nicotinate and nicotinamide metabolism - Demequina sediminis
KEGG pathway dss00760
Organism: Demequina sediminis (Prokaryotes > Bacteria > Actinomycetota > Demequina)
Genes are placed on KEGG's reference pathway by orthology. The organism may not use every step.
Only part of this genome's gene assignments is listed here.
Class: Metabolism > Metabolism of cofactors and vitamins

[NAD biosynthesis, aspartate => quinolinate => NAD (module M00115, partly present)]
1) L-Aspartate => Iminoaspartate. L-Aspartate + Oxygen <=> Iminoaspartate + Hydrogen peroxide (R00481, EC 1.4.3.16). Catalysed by L-aspartate oxidase: nadB (GCM25873_17780).
2) Iminoaspartate => Quinolinate. Quinolinate + 2 H2O + Orthophosphate <=> Iminoaspartate + Glycerone phosphate (R04292, EC 2.5.1.72). Catalysed by quinolinate synthase: nadA (GCM25873_06080).
3) Quinolinate => Nicotinate D-ribonucleotide. Reaction R03348.
4) Nicotinate D-ribonucleotide <=> Deamino-NAD+. ATP + Nicotinate D-ribonucleotide <=> Diphosphate + Deamino-NAD+ (R03005, EC 2.7.7.18). Catalysed by nicotinate-nucleotide adenylyltransferase: nadD (GCM25873_03420).
5) Deamino-NAD+ => NAD+. ATP + Deamino-NAD+ + L-Glutamine + H2O <=> AMP + Diphosphate + NAD+ + L-Glutamate (R00257, EC 6.3.5.1). Catalysed by NAD+ synthase (glutamine-hydrolysing): nadE (GCM25873_05580).

[Further reactions]
Succinate semialdehyde => Succinate. Succinate semialdehyde + NAD+ + H2O <=> Succinate + NADH + H+ (R00713, EC 1.2.1.16). Catalysed by succinate-semialdehyde dehydrogenase / glutarate-semialdehyde dehydrogenase: GCM25873_15270.
Succinate semialdehyde => Succinate. Succinate semialdehyde + NADP+ + H2O <=> Succinate + NADPH + H+ (R00714, EC 1.2.1.16, 1.2.1.79). Catalysed by succinate-semialdehyde dehydrogenase / glutarate-semialdehyde dehydrogenase: GCM25873_15270.
Nicotinate D-ribonucleoside <=> Nicotinate. Nicotinate D-ribonucleoside + Orthophosphate <=> Nicotinate + alpha-D-Ribose 1-phosphate + H+ (R02295, EC 2.4.2.1). Catalysed by purine-nucleoside phosphorylase: GCM25873_15670; purine-nucleoside phosphorylase: deoD (GCM25873_08420).
Nicotinamide D-ribonucleotide <=> NAD+. ATP + Nicotinamide D-ribonucleotide <=> Diphosphate + NAD+ (R00137, EC 2.7.7.18). Catalysed by nicotinate-nucleotide adenylyltransferase: nadD.
NAD+ <=> NADP+. NADPH + NAD+ + H+ <=> NADP+ + NADH + H+ (R13176, EC 7.1.1.1). Catalysed by proton-translocating NAD(P)+ transhydrogenase subunit alpha: pntA (GCM25873_14640); proton-translocating NAD(P)+ transhydrogenase subunit beta: GCM25873_14650.
Nicotinamide-beta-riboside <=> Nicotinamide. Nicotinamide-beta-riboside + Orthophosphate <=> Nicotinamide + alpha-D-Ribose 1-phosphate (R02294, EC 2.4.2.1). Catalysed by purine-nucleoside phosphorylase: GCM25873_15670; purine-nucleoside phosphorylase: deoD.
